L-lysine biosynthesis via DAP pathway in Kosakonia oryziphila

Class: Amino-acid biosynthesis. Proteins placed by automatic annotation (unreviewed entries).

Sub-pathway: (S)-tetrahydrodipicolinate from L-aspartate
Step 1 of 4: aspartate kinase (EC 2.7.2.4). Genes: GA0061070_101262 (A0A1C4CQQ5), GA0061070_102945 (A0A1C4F0M5)
  L-aspartate + ATP = 4-phospho-L-aspartate + ADP [RHEA:23776]
Step 1 of 4: aspartate kinase (EC 2.7.2.4); homoserine dehydrogenase (EC 1.1.1.3). Genes: GA0061070_100191 (A0A1C3YZ26)
  L-aspartate + ATP = 4-phospho-L-aspartate + ADP [RHEA:23776]
  L-homoserine + NAD(+) = L-aspartate 4-semialdehyde + NADH + H(+) [RHEA:15757]
  L-homoserine + NADP(+) = L-aspartate 4-semialdehyde + NADPH + H(+) [RHEA:15761]
Step 1 of 4: aspartate kinase (EC 2.7.2.4); homoserine dehydrogenase (EC 1.1.1.3). Genes: GA0061070_10583 (A0A1C4G9L0)
  L-aspartate + ATP = 4-phospho-L-aspartate + ADP [RHEA:23776]
  L-homoserine + NADP(+) = L-aspartate 4-semialdehyde + NADPH + H(+) [RHEA:15761]
  L-homoserine + NAD(+) = L-aspartate 4-semialdehyde + NADH + H(+) [RHEA:15757]
Step 2 of 4: aspartate-semialdehyde dehydrogenase (EC 1.2.1.11). Genes: asd (GA0061070_101359, A0A1C4CX39)
  L-aspartate 4-semialdehyde + phosphate + NADP(+) = 4-phospho-L-aspartate + NADPH + H(+) [RHEA:24284]
Step 3 of 4: 4-hydroxy-tetrahydrodipicolinate synthase (EC 4.3.3.7). Genes: dapA (GA0061070_103739, A0A1C4FJI0)
  L-aspartate 4-semialdehyde + pyruvate = (2S,4S)-4-hydroxy-2,3,4,5-tetrahydrodipicolinate + H2O + H(+) [RHEA:34171]
Step 4 of 4: 4-hydroxy-tetrahydrodipicolinate reductase (EC 1.17.1.8). Genes: dapB (GA0061070_1001116, A0A1C3Z0V4)
  (S)-2,3,4,5-tetrahydrodipicolinate + NAD(+) + H2O = (2S,4S)-4-hydroxy-2,3,4,5-tetrahydrodipicolinate + NADH + H(+) [RHEA:35323]
  (S)-2,3,4,5-tetrahydrodipicolinate + NADP(+) + H2O = (2S,4S)-4-hydroxy-2,3,4,5-tetrahydrodipicolinate + NADPH + H(+) [RHEA:35331]

Sub-pathway: LL-2,6-diaminopimelate from (S)-tetrahydrodipicolinate (succinylase route)
Step 1 of 3: 2,3,4,5-tetrahydropyridine-2,6-dicarboxylate N-succinyltransferase (EC 2.3.1.117). Genes: dapD (GA0061070_1001231, A0A1C3ZB57)
  (S)-2,3,4,5-tetrahydrodipicolinate + succinyl-CoA + H2O = (S)-2-succinylamino-6-oxoheptanedioate + CoA [RHEA:17325]
Step 2 of 3: succinyldiaminopimelate transaminase (EC 2.6.1.17); acetylornithine transaminase (EC 2.6.1.11). Genes: argD (GA0061070_102152, A0A1C4E8U1), argD (GA0061070_104723, A0A1C4FZS4)
  N-succinyl-(2S,6S)-2,6-diaminopimelate + 2-oxoglutarate = (S)-2-succinylamino-6-oxoheptanedioate + L-glutamate [RHEA:11960]
  N(2)-acetyl-L-ornithine + 2-oxoglutarate = N-acetyl-L-glutamate 5-semialdehyde + L-glutamate [RHEA:18049]
Step 3 of 3: succinyl-diaminopimelate desuccinylase (EC 3.5.1.18). Genes: dapE (GA0061070_103746, A0A1C4FJ73)
  N-succinyl-(2S,6S)-2,6-diaminopimelate + H2O = (2S,6S)-2,6-diaminopimelate + succinate [RHEA:22608]

Sub-pathway: DL-2,6-diaminopimelate from LL-2,6-diaminopimelate
Step 1 of 1: diaminopimelate epimerase (EC 5.1.1.7). Genes: dapF (GA0061070_101947, A0A1C4DZ58)
  (2S,6S)-2,6-diaminopimelate = meso-2,6-diaminopimelate [RHEA:15393]

Sub-pathway: L-lysine from DL-2,6-diaminopimelate
Step 1 of 1: diaminopimelate decarboxylase (EC 4.1.1.20). Genes: lysA (GA0061070_100482, A0A1C4ADU9)
  meso-2,6-diaminopimelate + H(+) = L-lysine + CO2 [RHEA:15101]
